Organism: Tripterygium wilfordii
Source: MapMan bin assignment (PLAZA 5.0)

Genes assigned to this bin (1):
- TWI77G0262

MapMan bin: Cell cycle organisation > organelle division > plastid division > peptidoglycan system > UDP-N-acetylmuramic acid pentapeptide formation > D-alanine:D-alanine ligase (DDL)
Identifier: 13.6.1.8.2.5
Parent bin: Cell cycle organisation > organelle division > plastid division > peptidoglycan system > UDP-N-acetylmuramic acid pentapeptide formation
